Pathway: Lipoic acid metabolism - Sporisorium graminicola
KEGG pathway sgra00785
Organism: Sporisorium graminicola (Eukaryotes > Fungi > Basidiomycetes > Ustilaginomycetes)
The steps and any description are KEGG's general ones. This genome's genes are matched to them by orthology.
Class: Metabolism > Metabolism of cofactors and vitamins

Pyruvate oxidation, pyruvate => acetyl-CoA (module M00307, complete in this genome):
1) Pyruvate + Thiamin diphosphate => 2-(alpha-Hydroxyethyl)thiamine diphosphate. Pyruvate + Thiamin diphosphate <=> 2-(alpha-Hydroxyethyl)thiamine diphosphate + CO2 (R00014, EC 1.2.4.1). Catalysed by pyruvate dehydrogenase E1 component subunit alpha: EX895_001284; pyruvate dehydrogenase E1 component subunit beta: EX895_003583.
2) 2-(alpha-Hydroxyethyl)thiamine diphosphate + Enzyme N6-(lipoyl)lysine <=> [Dihydrolipoyllysine-residue acetyltransferase] S-acetyldihydrolipoyllysine + Thiamin diphosphate (R03270, EC 1.2.4.1). Catalysed by pyruvate dehydrogenase E1 component subunit alpha: EX895_001284; pyruvate dehydrogenase E1 component subunit beta: EX895_003583.
3) [Dihydrolipoyllysine-residue acetyltransferase] S-acetyldihydrolipoyllysine => Acetyl-CoA + Enzyme N6-(dihydrolipoyl)lysine. Acetyl-CoA + Enzyme N6-(dihydrolipoyl)lysine <=> CoA + [Dihydrolipoyllysine-residue acetyltransferase] S-acetyldihydrolipoyllysine (R02569, EC 2.3.1.12). Catalysed by pyruvate dehydrogenase E2 component (dihydrolipoyllysine-residue acetyltransferase): EX895_000817.
- Alternative to steps 1-3: Pyruvate => Acetyl-CoA. Pyruvate + CoA + NAD+ <=> Acetyl-CoA + CO2 + NADH + H+ (R00209, EC 1.2.1.104). Catalysed by pyruvate dehydrogenase E1 component subunit alpha: EX895_001284; pyruvate dehydrogenase E1 component subunit beta: EX895_003583; dihydrolipoyl dehydrogenase: EX895_004792; pyruvate dehydrogenase E2 component (dihydrolipoyllysine-residue acetyltransferase): EX895_000817.
4) Enzyme N6-(dihydrolipoyl)lysine <=> Enzyme N6-(lipoyl)lysine. Enzyme N6-(dihydrolipoyl)lysine + NAD+ <=> Enzyme N6-(lipoyl)lysine + NADH + H+ (R07618, EC 1.8.1.4). Catalysed by dihydrolipoyl dehydrogenase: EX895_004792.

Glycine cleavage system (module M00621, complete in this genome):
1) Glycine + Lipoylprotein <=> [Protein]-S8-aminomethyldihydrolipoyllysine + CO2 (R03425, EC 1.4.4.2). Catalysed by glycine cleavage system P protein (glycine dehydrogenase): EX895_001623.
2) [Protein]-S8-aminomethyldihydrolipoyllysine + Tetrahydrofolate <=> Dihydrolipoylprotein + 5,10-Methylenetetrahydrofolate + Ammonia (R04125, EC 2.1.2.10). Catalysed by glycine cleavage system T protein (aminomethyltransferase): EX895_000659.
3) Dihydrolipoylprotein <=> Lipoylprotein. Dihydrolipoylprotein + NAD+ <=> Lipoylprotein + NADH + H+ (R03815, EC 1.8.1.4). Catalysed by dihydrolipoyl dehydrogenase: EX895_004792.
4) From the substrate of step 2: Glycine + Tetrahydrofolate => Ammonia + 5,10-Methylenetetrahydrofolate. Glycine + Tetrahydrofolate + NAD+ <=> 5,10-Methylenetetrahydrofolate + Ammonia + CO2 + NADH + H+ (R01221, EC 1.4.1.27). Catalysed by glycine cleavage system P protein (glycine dehydrogenase): EX895_001623; dihydrolipoyl dehydrogenase: EX895_004792; glycine cleavage system T protein (aminomethyltransferase): EX895_000659; glycine cleavage system H protein: EX895_000489.

Further reactions:
- Links Enzyme N6-(dihydrolipoyl)lysine + 2-Methylpropanoyl-CoA and [Dihydrolipoyllysine-residue (2-methylpropanoyl)transferase] S-(2-methylpropanoyl)dihydrolipoyllysine. 2-Methylpropanoyl-CoA + Enzyme N6-(dihydrolipoyl)lysine <=> CoA + [Dihydrolipoyllysine-residue (2-methylpropanoyl)transferase] S-(2-methylpropanoyl)dihydrolipoyllysine (R02662, EC 2.3.1.168). Catalysed by 2-oxoisovalerate dehydrogenase E2 component (dihydrolipoyl transacylase): EX895_005858.
- Links Enzyme N6-(dihydrolipoyl)lysine + (S)-2-Methylbutanoyl-CoA and [Dihydrolipoyllysine-residue (2-methylpropanoyl)transferase] S-(2-methylbutanoyl)dihydrolipoyllysine. (S)-2-Methylbutanoyl-CoA + Enzyme N6-(dihydrolipoyl)lysine <=> CoA + [Dihydrolipoyllysine-residue (2-methylpropanoyl)transferase] S-(2-methylbutanoyl)dihydrolipoyllysine (R03174, EC 2.3.1.168). Catalysed by 2-oxoisovalerate dehydrogenase E2 component (dihydrolipoyl transacylase): EX895_005858.
- Links Enzyme N6-(dihydrolipoyl)lysine + 3-Methylbutanoyl-CoA and [Dihydrolipoyllysine-residue (2-methylpropanoyl)transferase] S-(3-methylbutanoyl)dihydrolipoyllysine. 3-Methylbutanoyl-CoA + Enzyme N6-(dihydrolipoyl)lysine <=> CoA + [Dihydrolipoyllysine-residue (2-methylpropanoyl)transferase] S-(3-methylbutanoyl)dihydrolipoyllysine (R04097, EC 2.3.1.168). Catalysed by 2-oxoisovalerate dehydrogenase E2 component (dihydrolipoyl transacylase): EX895_005858.
- 2-Oxoglutarate + Thiamin diphosphate => 3-Carboxy-1-hydroxypropyl-ThPP. 2-Oxoglutarate + Thiamin diphosphate <=> 3-Carboxy-1-hydroxypropyl-ThPP + CO2 (R00621, EC 1.2.4.2). Catalysed by 2-oxoglutarate dehydrogenase E1 component: EX895_002405.
- 3-Carboxy-1-hydroxypropyl-ThPP + Enzyme N6-(lipoyl)lysine <=> [Dihydrolipoyllysine-residue succinyltransferase] S-succinyldihydrolipoyllysine + Thiamin diphosphate (R03316, EC 1.2.4.2). Catalysed by 2-oxoglutarate dehydrogenase E1 component: EX895_002405.
- Links Thiamin diphosphate + 3-Methyl-2-oxobutanoic acid and 2-Methyl-1-hydroxypropyl-ThPP. 3-Methyl-2-oxobutanoic acid + Thiamin diphosphate <=> 2-Methyl-1-hydroxypropyl-ThPP + CO2 (R07599, EC 1.2.4.4). Catalysed by 2-oxoisovalerate dehydrogenase E1 component subunit alpha: EX895_002713; 2-oxoisovalerate dehydrogenase E1 component subunit beta: EX895_005433.
- Links 2-Methyl-1-hydroxypropyl-ThPP + Enzyme N6-(lipoyl)lysine and Thiamin diphosphate + [Dihydrolipoyllysine-residue (2-methylpropanoyl)transferase] S-(2-methylpropanoyl)dihydrolipoyllysine. 2-Methyl-1-hydroxypropyl-ThPP + Enzyme N6-(lipoyl)lysine <=> [Dihydrolipoyllysine-residue (2-methylpropanoyl)transferase] S-(2-methylpropanoyl)dihydrolipoyllysine + Thiamin diphosphate (R07600, EC 1.2.4.4). Catalysed by 2-oxoisovalerate dehydrogenase E1 component subunit alpha: EX895_002713; 2-oxoisovalerate dehydrogenase E1 component subunit beta: EX895_005433.
- Links Thiamin diphosphate + 4-Methyl-2-oxopentanoate and 3-Methyl-1-hydroxybutyl-ThPP. 4-Methyl-2-oxopentanoate + Thiamin diphosphate <=> 3-Methyl-1-hydroxybutyl-ThPP + CO2 (R07601, EC 1.2.4.4). Catalysed by 2-oxoisovalerate dehydrogenase E1 component subunit alpha: EX895_002713; 2-oxoisovalerate dehydrogenase E1 component subunit beta: EX895_005433.
- Links 3-Methyl-1-hydroxybutyl-ThPP + Enzyme N6-(lipoyl)lysine and Thiamin diphosphate + [Dihydrolipoyllysine-residue (2-methylpropanoyl)transferase] S-(3-methylbutanoyl)dihydrolipoyllysine. 3-Methyl-1-hydroxybutyl-ThPP + Enzyme N6-(lipoyl)lysine <=> [Dihydrolipoyllysine-residue (2-methylpropanoyl)transferase] S-(3-methylbutanoyl)dihydrolipoyllysine + Thiamin diphosphate (R07602, EC 1.2.4.4). Catalysed by 2-oxoisovalerate dehydrogenase E1 component subunit alpha: EX895_002713; 2-oxoisovalerate dehydrogenase E1 component subunit beta: EX895_005433.
- Links Thiamin diphosphate + (S)-3-Methyl-2-oxopentanoic acid and 2-Methyl-1-hydroxybutyl-ThPP. (S)-3-Methyl-2-oxopentanoic acid + Thiamin diphosphate <=> 2-Methyl-1-hydroxybutyl-ThPP + CO2 (R07603, EC 1.2.4.4). Catalysed by 2-oxoisovalerate dehydrogenase E1 component subunit alpha: EX895_002713; 2-oxoisovalerate dehydrogenase E1 component subunit beta: EX895_005433.
- Links 2-Methyl-1-hydroxybutyl-ThPP + Enzyme N6-(lipoyl)lysine and Thiamin diphosphate + [Dihydrolipoyllysine-residue (2-methylpropanoyl)transferase] S-(2-methylbutanoyl)dihydrolipoyllysine. 2-Methyl-1-hydroxybutyl-ThPP + Enzyme N6-(lipoyl)lysine <=> [Dihydrolipoyllysine-residue (2-methylpropanoyl)transferase] S-(2-methylbutanoyl)dihydrolipoyllysine + Thiamin diphosphate (R07604, EC 1.2.4.4). Catalysed by 2-oxoisovalerate dehydrogenase E1 component subunit alpha: EX895_002713; 2-oxoisovalerate dehydrogenase E1 component subunit beta: EX895_005433.
- [Dihydrolipoyllysine-residue succinyltransferase] S-glutaryldihydrolipoyllysine => Enzyme N6-(dihydrolipoyl)lysine + Glutaryl-CoA. Glutaryl-CoA + Enzyme N6-(dihydrolipoyl)lysine <=> CoA + [Dihydrolipoyllysine-residue succinyltransferase] S-glutaryldihydrolipoyllysine (R02571, EC 2.3.1.61). Catalysed by 2-oxoglutarate dehydrogenase E2 component (dihydrolipoamide succinyltransferase): EX895_004315.
- [Dihydrolipoyllysine-residue succinyltransferase] S-succinyldihydrolipoyllysine => Succinyl-CoA + Enzyme N6-(dihydrolipoyl)lysine. Succinyl-CoA + Enzyme N6-(dihydrolipoyl)lysine <=> CoA + [Dihydrolipoyllysine-residue succinyltransferase] S-succinyldihydrolipoyllysine (R02570, EC 2.3.1.61). Catalysed by 2-oxoglutarate dehydrogenase E2 component (dihydrolipoamide succinyltransferase): EX895_004315.
- (R)-Lipoate => Lipoyl-AMP. ATP + (R)-Lipoate <=> Diphosphate + Lipoyl-AMP (R07770, EC 6.3.1.20). Catalysed by lipoate---protein ligase: EX895_001102.
- Octanoic acid => [Lipoyl-carrier protein E2]-N6-octanoyl-L-lysine. ATP + Octanoic acid + Lipoyl-carrier protein E2 <=> [Lipoyl-carrier protein E2]-N6-octanoyl-L-lysine + AMP + Diphosphate (R12429, EC 6.3.1.20). Catalysed by lipoate---protein ligase: EX895_001102.
- (R)-Lipoate => Lipoylprotein. ATP + (R)-Lipoate + Glycine cleavage system H <=> Lipoylprotein + AMP + Diphosphate (R12433, EC 6.3.1.20). Catalysed by lipoate---protein ligase: EX895_001102.
- Dihydrolipoate => Dihydrolipoyl-AMP. ATP + Dihydrolipoate <=> Dihydrolipoyl-AMP + Diphosphate (R12434). Catalysed by lipoate---protein ligase: EX895_001102.
- (R)-Lipoate => Enzyme N6-(lipoyl)lysine. ATP + (R)-Lipoate + Lipoyl-carrier protein E2 <=> Enzyme N6-(lipoyl)lysine + AMP + Diphosphate (R12449, EC 6.3.1.20). Catalysed by lipoate---protein ligase: EX895_001102.

Modules complete in this genome:
- Glycine cleavage system (M00621)
- Pyruvate oxidation, pyruvate => acetyl-CoA (M00307)
